Target: Per3
Organism: Rattus norvegicus (translated from human by orthology)
Evidence: text mining, prediction, high-throughput screens or automatic expansion of pathway diagrams; not curated as such by hand
Identifier: A0A8I6AN92

Text-mined or predicted regulation:
1. A0A8I5ZMQ8 regulates transcription of Per3 [PAZAR, DoRothEA confidence D; PMID 21795385]
2. Mitf regulates transcription of Per3 [PAZAR, DoRothEA confidence D; PMID 21258399]
3. Sp1 (Transcription factor Sp1) induces transcription of Per3 [ExTRI; PMID 7622044]
4. Transcription factors without a cited paper, each regulates transcription of Per3: E2f6 [ENCODE-proximal]; Egr1, Fos, Spi1, Tfap2c [PAZAR, DoRothEA confidence D]; Npas2 [ARACNe-GTEx, KEGG, DoRothEA confidence D]; Setdb1 [ENCODE-proximal, ReMap, DoRothEA confidence D]; Thap1 [ReMap, DoRothEA confidence D]